A KEGG organism pathway
Organism: Haloarcula sp. JP-L23 (Prokaryotes > Archaea > Methanobacteriota > Haloarcula)
Derived from the reference map by orthology, which does not show that the pathway is active here.

Reactions:
  5-Aminopentanoate <=> 5-Oxopentanoate. 5-Aminopentanoate + 2-Oxoglutarate <=> 5-Oxopentanoate + L-Glutamate (R02274, EC 2.6.1.48). Catalysed by 4-aminobutyrate aminotransferase / (S)-3-amino-2-methylpropionate transaminase / 5-aminovalerate transaminase: G9465_21110.
  5-Oxopentanoate <=> Glutarate. 5-Oxopentanoate + NAD+ + H2O <=> Glutarate + NADH + H+ (R02401, EC 1.2.1.20). Catalysed by succinate-semialdehyde dehydrogenase / glutarate-semialdehyde dehydrogenase: G9465_16280, G9465_19370, G9465_21130.
  (S)-2-Hydroxyglutarate => 2-Oxoglutarate. (S)-2-Hydroxyglutarate + Quinone <=> 2-Oxoglutarate + Hydroquinone (R12217, EC 1.1.5.13). Catalysed by (S)-2-hydroxyglutarate dehydrogenase: lhgO (G9465_00385), G9465_23425.
  Glutaryl-CoA => Crotonoyl-CoA. Glutaryl-CoA + Electron-transferring flavoprotein <=> Crotonoyl-CoA + Reduced electron-transferring flavoprotein + CO2 (R02488, EC 1.3.8.6). Catalysed by glutaryl-CoA dehydrogenase: G9465_00305.
  Acetoacetyl-CoA => Acetyl-CoA. 2 Acetyl-CoA <=> CoA + Acetoacetyl-CoA (R00238, EC 2.3.1.9). Catalysed by acetyl-CoA C-acetyltransferase: G9465_09050, G9465_09095, G9465_11490, G9465_18160, G9465_21940, G9465_23120.
  Enzyme N6-(dihydrolipoyl)lysine => Enzyme N6-(lipoyl)lysine. Enzyme N6-(dihydrolipoyl)lysine + NAD+ <=> Enzyme N6-(lipoyl)lysine + NADH + H+ (R07618, EC 1.8.1.4). Catalysed by dihydrolipoyl dehydrogenase: lpdA (G9465_01785), lpdA (G9465_21770).
  (S)-5-Amino-3-oxohexanoic acid => Acetoacetate + L-3-Aminobutyryl-CoA. (S)-5-Amino-3-oxohexanoic acid + Acetyl-CoA <=> L-3-Aminobutyryl-CoA + Acetoacetate (R10564, EC 2.3.1.247). Catalysed by 3-keto-5-aminohexanoate cleavage enzyme: G9465_01310, G9465_10725, G9465_13925, G9465_24225.
  4-Trimethylammoniobutanal => 4-Trimethylammoniobutanoate. 4-Trimethylammoniobutanal + NAD+ + H2O <=> 4-Trimethylammoniobutanoate + NADH + H+ (R03283, EC 1.2.1.3). Catalysed by aldehyde dehydrogenase (NAD+): G9465_11940, G9465_14125, G9465_21135, G9465_21600, G9465_21925, G9465_23080, G9465_23480.

Compounds on the reference map, across all species:
Acetyl-CoA; 2-Oxoglutarate; Glycine; Succinate; L-Lysine; Thiamin diphosphate; Butanoyl-CoA; Acetoacetate; 2-Oxoadipate; Acetoacetyl-CoA; L-Pipecolate; 5-Aminopentanoate; N6-(L-1,3-Dicarboxypropyl)-L-lysine; (S)-2,3,4,5-Tetrahydropyridine-2-carboxylate; Carnitine; Glutarate; Glutaryl-CoA; D-Lysine; Crotonoyl-CoA; L-2-Aminoadipate; 5-Aminopentanamide; (R)-2-Hydroxyglutarate; (3S)-3,6-Diaminohexanoate; (S)-3-Hydroxybutanoyl-CoA; 4-Trimethylammoniobutanal; 4-Trimethylammoniobutanoate; (3S,5S)-3,5-Diaminohexanoate; Procollagen 5-hydroxy-L-lysine; (3S)-3-Hydroxy-N6,N6,N6-trimethyl-L-lysine; Cadaverine; Protein lysine; N6-Acetyl-L-lysine; 5-Acetamidopentanoate; (S)-2-Hydroxyglutarate; 6-Amino-2-oxohexanoate; 5-Oxopentanoate; 5-Phosphooxy-L-lysine; (S)-5-Amino-3-oxohexanoic acid; N6,N6,N6-Trimethyl-L-lysine; D-Lysopine; L-2-Aminoadipate 6-semialdehyde; Delta1-Piperideine-2-carboxylate; 5-(D-Galactosyloxy)-L-lysine-procollagen; (2R,5S)-2,5-Diaminohexanoate; L-3-Aminobutyryl-CoA; Protein N6-methyl-L-lysine; Protein N6,N6-dimethyl-L-lysine; Protein N6,N6,N6-trimethyl-L-lysine; 6-Acetamido-2-oxohexanoate; 2-Amino-5-oxohexanoate; [Dihydrolipoyllysine-residue succinyltransferase] S-glutaryldihydrolipoyllysine; 5-Aminopentanal; Enzyme N6-(lipoyl)lysine; Enzyme N6-(dihydrolipoyl)lysine; L-Hydroxylysine; 4-Carboxy-1-hydroxybutyryl-ThPP

The pathway described above: Lysine degradation - Haloarcula sp. JP-L23
KEGG pathway halj00310
Class: Metabolism > Amino acid metabolism

Related pathways:
  Citrate cycle (TCA cycle); Lysine biosynthesis; Biotin metabolism
